AGORA2 Eggerthella lenta 19C: Vitamin B2 metabolism
Organism: Eggerthella lenta 19C
4 reactions and 8 genes.

- ATP + GTP → AMP + Guanosine 3-diphosphate 5-triphosphate + proton in the cytosol. GTP diphosphokinase (EC 2.7.6.5), encoded by (Eggerthella_lenta_19C.CDS.1592_CDS or Eggerthella_lenta_19C.CDS.1592) or (Eggerthella_lenta_19C.CDS.2365_CDS or Eggerthella_lenta_19C.CDS.2365).
- Water + NMN → hydrogenphosphate + N-Ribosylnicotinamide in the cytosol. 5-Nucleotidase (dTMP) (EC 3.1.3.35, 3.1.3.5, 3.1.3.89), encoded by Eggerthella_lenta_19C.CDS.2339 or Eggerthella_lenta_19C.CDS.2339_CDS.
- ATP + Riboflavin → ADP + FMN + proton in the cytosol. Riboflavin Kinase (EC 2.7.1.26), encoded by (Eggerthella_lenta_19C.CDS.273_CDS or Eggerthella_lenta_19C.CDS.273) and (Eggerthella_lenta_19C.CDS.273_CDS or Eggerthella_lenta_19C.CDS.273).
- ATP + FMN + proton → Flavin adenine dinucleotide oxidized + Diphosphate in the cytosol. FMN Adenylyltransferase (EC 2.7.7.2), encoded by (Eggerthella_lenta_19C.CDS.273 or Eggerthella_lenta_19C.CDS.273_CDS) and (Eggerthella_lenta_19C.CDS.273 or Eggerthella_lenta_19C.CDS.273_CDS).